L-proline biosynthesis in Shewanella insulae

Class: Amino-acid biosynthesis. Proteins placed by automatic annotation (unreviewed entries).

Sub-pathway: L-glutamate 5-semialdehyde from L-glutamate
Step 1 of 2: glutamate 5-kinase (EC 2.7.2.11). Genes: proB (GNT65_08195, A0A6L7HZY2), proB (GNT65_14815, A0A6L7I044)
  L-glutamate + ATP = L-glutamyl 5-phosphate + ADP [RHEA:14877]
Step 2 of 2: glutamate-5-semialdehyde dehydrogenase (EC 1.2.1.41). Genes: proA (GNT65_08200, A0A6L7HWE8), proA (GNT65_14810, A0A6L7I3N1)
  L-glutamate 5-semialdehyde + phosphate + NADP(+) = L-glutamyl 5-phosphate + NADPH + H(+) [RHEA:19541]

Sub-pathway: L-proline from L-glutamate 5-semialdehyde
Step 1 of 1: pyrroline-5-carboxylate reductase (EC 1.5.1.2). Genes: proC (GNT65_05480, A0A6L7HVB0), proC (GNT65_14805, A0A6L7I0Y1)
  L-proline + NADP(+) = (S)-1-pyrroline-5-carboxylate + NADPH + 2 H(+) [RHEA:14109]
  L-proline + NAD(+) = (S)-1-pyrroline-5-carboxylate + NADH + 2 H(+) [RHEA:14105]
